Tricarboxylic acid cycle in Thermoactinomyces intermedius

Class: Carbohydrate metabolism. Proteins placed by automatic annotation (unreviewed entries).

Sub-pathway: isocitrate from oxaloacetate
Step 1 of 2: citrate synthase (unknown stereospecificity) (EC 2.3.3.16); citrate (Si)-synthase (EC 2.3.3.1). Genes: citZ (I8U20_05605, A0A8I1ACF8)
  oxaloacetate + acetyl-CoA + H2O = citrate + CoA + H(+) [RHEA:16845]
Step 2 of 2: aconitate hydratase (EC 4.2.1.3). Genes: acnA (I8U20_08175, A0A8I1A464)
  citrate = D-threo-isocitrate [RHEA:10336]

Sub-pathway: succinate from succinyl-CoA (ligase route)
Step 1 of 1: succinate--CoA ligase (ADP-forming) (EC 6.2.1.5); succinate--CoA ligase (GDP-forming) (EC 6.2.1.4). Genes: sucC (I8U20_03280, A0A8I1A2J7), sucD (I8U20_03285, A0A8I1AE26)
  succinate + ATP + CoA = succinyl-CoA + ADP + phosphate [RHEA:17661]
  GTP + succinate + CoA = succinyl-CoA + GDP + phosphate [RHEA:22120]
